AMP biosynthesis via de novo pathway in Simiduia agarivorans SA1 = DSM 21679

Class: Purine metabolism. Proteins placed by automatic annotation (unreviewed entries).

Sub-pathway: AMP from IMP
Step 1 of 2: adenylosuccinate synthase (EC 6.3.4.4). Genes: purA (M5M_15380, K4KQ29)
  IMP + L-aspartate + GTP = N(6)-(1,2-dicarboxyethyl)-AMP + GDP + phosphate + 2 H(+) [RHEA:15753]
Step 2 of 2: adenylosuccinate lyase (EC 4.3.2.2). Genes: M5M_03165 (K4KFJ2)
  N(6)-(1,2-dicarboxyethyl)-AMP = fumarate + AMP [RHEA:16853]
  (2S)-2-[5-amino-1-(5-phospho-beta-D-ribosyl)imidazole-4-carboxamido]succinate = 5-amino-1-(5-phospho-beta-D-ribosyl)imidazole-4-carboxamide + fumarate [RHEA:23920]
